Exchange/demand reaction in Prevotella buccae D17
Subsystem of AGORA2 Prevotella buccae D17, a genome-scale metabolic model of Prevotella buccae D17, version 2.01. It holds 131 reactions and 120 genes.
Reactions are grouped by the subsystem they have in other AGORA2 strains.

1. Demand for ATP, Cytosolic
   ATP + H2O => ADP + H+ + phosphate  (cytoplasm)

2. DNA replication
   => DNA replication  (cytoplasm)
   Genes: (WP_004342576.1 or HMPREF0649_RS04160 or WP_004341621.1 or WP_004341311.1 or WP_004343312.1) and HMPREF0649_RS08935 and (HMPREF0649_RS06440 or WP_039857810.1) and unknown genes and HMPREF0649_RS00380 and (WP_004342869.1 or HMPREF0649_RS10320) and HMPREF0649_RS05155 and HMPREF0649_RS04630 and HMPREF0649_RS02895 and unknown genes and HMPREF0649_RS01250 and (HMPREF0649_RS02545 or WP_004345911.1) and unknown gene and HMPREF0649_RS07720 and HMPREF0649_RS08710 and (WP_004340132.1 or HMPREF0649_RS09610 or HMPREF0649_RS10050 or HMPREF0649_RS05480 or HMPREF0649_RS07345 or WP_004342122.1 or HMPREF0649_RS07290 or WP_004342659.1 or HMPREF0649_RS00655 or HMPREF0649_RS10215 or WP_004342088.1 or HMPREF0649_RS00650) and unknown genes and HMPREF0649_RS05555 and (WP_004343480.1 or HMPREF0649_RS12520)

3. Protein biosynthesis
   => Protein biosynthesis  (cytoplasm)
   Genes: HMPREF0649_RS05980 and HMPREF0649_RS05955 and HMPREF0649_RS06505 and HMPREF0649_RS10410 and HMPREF0649_RS06000 and HMPREF0649_RS08830 and HMPREF0649_RS00850 and HMPREF0649_RS05950 and HMPREF0649_RS05990 and unknown gene and HMPREF0649_RS09450 and HMPREF0649_RS05975 and HMPREF0649_RS06005 and HMPREF0649_RS06765 and unknown genes and HMPREF0649_RS02480 and HMPREF0649_RS05985 and HMPREF0649_RS05895 and HMPREF0649_RS08770 and HMPREF0649_RS03715 and HMPREF0649_RS05900 and HMPREF0649_RS06705 and HMPREF0649_RS06025 and unknown genes and HMPREF0649_RS05965 and HMPREF0649_RS05885 and HMPREF0649_RS06700 and HMPREF0649_RS05995 and HMPREF0649_RS08765 and (HMPREF0649_RS00720 or HMPREF0649_RS10625) and HMPREF0649_RS05930 and HMPREF0649_RS12010 and HMPREF0649_RS02255 and HMPREF0649_RS00145 and HMPREF0649_RS12470 and HMPREF0649_RS06300 and HMPREF0649_RS05960 and (WP_004340352.1 or HMPREF0649_RS01345) and HMPREF0649_RS05715 and HMPREF0649_RS06040 and unknown genes and HMPREF0649_RS09440 and HMPREF0649_RS08775 and HMPREF0649_RS08920 and HMPREF0649_RS09445 and unknown gene and HMPREF0649_RS05150 and HMPREF0649_RS05970 and HMPREF0649_RS00400 and HMPREF0649_RS05940 and HMPREF0649_RS03705 and HMPREF0649_RS06575 and unknown gene and HMPREF0649_RS05925 and unknown gene and HMPREF0649_RS10690 and HMPREF0649_RS06020 and (HMPREF0649_RS06665 or WP_004341947.1) and HMPREF0649_RS06695 and HMPREF0649_RS02590 and HMPREF0649_RS06010 and HMPREF0649_RS05935 and HMPREF0649_RS02260 and HMPREF0649_RS05945 and HMPREF0649_RS03710 and HMPREF0649_RS06035 and HMPREF0649_RS07090 and unknown gene and HMPREF0649_RS01715 and HMPREF0649_RS11815 and HMPREF0649_RS05905 and HMPREF0649_RS03075 and HMPREF0649_RS02330 and HMPREF0649_RS06015

4. RNA transcription
   => RNA transcription  (cytoplasm)
   Genes: HMPREF0649_RS04010 and unknown gene and HMPREF0649_RS05890 and HMPREF0649_RS11805 and (HMPREF0649_RS13055 or WP_004342375.1 or HMPREF0649_RS08480 or HMPREF0649_RS08345 or HMPREF0649_RS08130 or WP_004342335.1 or WP_004342285.1) and (WP_039857918.1 or HMPREF0649_RS07030) and unknown gene and HMPREF0649_RS06435 and unknown gene and HMPREF0649_RS08755 and HMPREF0649_RS08760 and unknown gene and (HMPREF0649_RS12680 or WP_004343539.1)

Boundary reactions, cytoplasm, leaves the system: 2-(Hydroxymethyl)phenol; 5-deoxyribose.

Boundary reactions, cytoplasm, both ways: 4,5-dihydroxy-2,3-pentanedione; Produced biomass; Peptidoglycan polymer (n-1 subunits).

Boundary reactions, extracellular, both ways: 1,2-Diacyl-sn-glycerol (dioctadecanoyl, n-C18:0); meso-2,6-Diaminoheptanedioate; 2-Oxobutanoate; 7-Aminoclonazepam; chenodeoxycholate; Tyr-194 of apo-glycogenin protein (primer for glycogen synthesis); Acetate; Adenosine; Adenosylcobalamin; D-alanine; 7-Amino Nitrozepam; L-arabinose; Arabinotriose; L-arginine; Brivudine; (E)-5-(2-Bromovinyl)Uracil; calcium(2+); Cob(I)alamin; Cob(II)alamin; Cadmium; cellobiose; Chloramphenicol; Cholate; Chloride; Carbon dioxide; Co2+; chromate; Cu2+; Cytidine; Clonazepam; 2-deoxyadenosine; deoxycholic acid; Deoxycytidine; Dextrin; Gemcitabine; 2,2-Difluorodeoxyuridine; glycochenodeoxycholate; Deoxyguanosine; Deoxyinosine; Deoxyuridine; Fe2+; Fe3+; Formate; D-Fructose; Fumarate; D-Galactose; galactitol; D-Galacturonate; glycolaldehyde; glycocholate; D-glucose; D-glucuronate; Glycine; glycogen, structure 2 (glycogenin-1,6-{7[1,4-Glc], 4[1,4-Glc]}); glycogen, structure 4 (glycogenin-1,6-{2[1,4-Glc], [1,4-Glc]}); glycogen, structure 5 (glycogenin-2[1,4-Glc]); Guanosine; Oxidized glutathione; proton; Water; Hydrogen sulfide; Hg2+; Hypoxanthine; Inosine; Isobutyrate, 2-Methylpropanoate; Isocaproate; Isovalerate, 3-Methylbutanoate; potassium; L-lactate; Lactulose; Lactose; L-leucine; L-lysine; Maltose; D-Mannose; mannotriose (beta-1,4); Melibiose; D-Methionine; L-methionine; L-methionine-R-sulfoxide; L-Methionine Sulfoxide; magnesium; Mn2+; Menaquinone 7; Menaquinone 8; Sodium; Nitrosochloramphenicol; Ammonium; Nitrite; Nitrazepam, Benzalin, Neozepam; O2; Ornithine; Lead; Protoheme; hydrogenphosphate; Raffinose; Riboflavin; L-Rhamnose; Salicin; L-serine; Siroheme; sulfate; Spermidine; Sorivudine; starch, structure 1 (1,6-{7[1,4-Glc], 4[1,4-Glc]}); starch, structure 2 (1,6-{2[1,4-Glc], [1,4-Glc]}); Stachyose; Succinate; Sucrose; Taurine; taurocholate; taurochenodeoxycholate; Taurodeoxycholic acid; Thiamin; Thymidine; thiosulfate(2-); uracil; Uridine; L-valine; Xanthine; aldehydo-D-xylose; Zinc.

Genes: WP_004342576.1, HMPREF0649_RS04160, WP_004341621.1, WP_004341311.1, WP_004343312.1, HMPREF0649_RS08935, HMPREF0649_RS06440, WP_039857810.1, HMPREF0649_RS00380, WP_004342869.1, HMPREF0649_RS10320, HMPREF0649_RS05155, HMPREF0649_RS04630, HMPREF0649_RS02895, HMPREF0649_RS01250, HMPREF0649_RS02545, WP_004345911.1, HMPREF0649_RS07720, HMPREF0649_RS08710, WP_004340132.1, HMPREF0649_RS09610, HMPREF0649_RS10050, HMPREF0649_RS05480, HMPREF0649_RS07345, WP_004342122.1, HMPREF0649_RS07290, WP_004342659.1, HMPREF0649_RS00655, HMPREF0649_RS10215, WP_004342088.1, HMPREF0649_RS00650, HMPREF0649_RS05555, WP_004343480.1, HMPREF0649_RS12520, HMPREF0649_RS05980, HMPREF0649_RS05955, HMPREF0649_RS06505, HMPREF0649_RS10410, HMPREF0649_RS06000, HMPREF0649_RS08830, HMPREF0649_RS00850, HMPREF0649_RS05950, HMPREF0649_RS05990, HMPREF0649_RS09450, HMPREF0649_RS05975, HMPREF0649_RS06005, HMPREF0649_RS06765, HMPREF0649_RS02480, HMPREF0649_RS05985, HMPREF0649_RS05895, HMPREF0649_RS08770, HMPREF0649_RS03715, HMPREF0649_RS05900, HMPREF0649_RS06705, HMPREF0649_RS06025, HMPREF0649_RS05965, HMPREF0649_RS05885, HMPREF0649_RS06700, HMPREF0649_RS05995, HMPREF0649_RS08765, HMPREF0649_RS00720, HMPREF0649_RS10625, HMPREF0649_RS05930, HMPREF0649_RS12010, HMPREF0649_RS02255, HMPREF0649_RS00145, HMPREF0649_RS12470, HMPREF0649_RS06300, HMPREF0649_RS05960, WP_004340352.1, HMPREF0649_RS01345, HMPREF0649_RS05715, HMPREF0649_RS06040, HMPREF0649_RS09440, HMPREF0649_RS08775, HMPREF0649_RS08920, HMPREF0649_RS09445, HMPREF0649_RS05150, HMPREF0649_RS05970, HMPREF0649_RS00400, HMPREF0649_RS05940, HMPREF0649_RS03705, HMPREF0649_RS06575, HMPREF0649_RS05925, HMPREF0649_RS10690, HMPREF0649_RS06020, HMPREF0649_RS06665, WP_004341947.1, HMPREF0649_RS06695, HMPREF0649_RS02590, HMPREF0649_RS06010, HMPREF0649_RS05935, HMPREF0649_RS02260, HMPREF0649_RS05945, HMPREF0649_RS03710, HMPREF0649_RS06035, HMPREF0649_RS07090, HMPREF0649_RS01715, HMPREF0649_RS11815, HMPREF0649_RS05905, HMPREF0649_RS03075, HMPREF0649_RS02330, HMPREF0649_RS06015, HMPREF0649_RS04010, HMPREF0649_RS05890, HMPREF0649_RS11805, HMPREF0649_RS13055, WP_004342375.1, HMPREF0649_RS08480, HMPREF0649_RS08345, HMPREF0649_RS08130, WP_004342335.1, WP_004342285.1, WP_039857918.1, HMPREF0649_RS07030, HMPREF0649_RS06435, HMPREF0649_RS08755, HMPREF0649_RS08760, HMPREF0649_RS12680, WP_004343539.1